AGORA2 Streptococcus constellatus subsp pharyngis SK1060: Glycine, serine, alanine, and threonine metabolism
Organism: Streptococcus constellatus subsp pharyngis SK1060
10 reactions and 15 genes.

- L-aspartate + ATP -> 4-Phospho-L-aspartate + ADP in the cytosol. aspartate kinase, irreversible, encoded by 1035184.3.peg.1.
- L-Aspartate 4-semialdehyde + NADP+ + phosphate <-> 4-Phospho-L-aspartate + H+ + NADPH in the cytosol. aspartate-semialdehyde dehydrogenase (EC 1.2.1.11), encoded by 1035184.3.peg.568.
- Choline + NAD+ -> betaine aldehyde + H+ + NADH in the cytosol. choline dehydrogenase (EC 1.1.1.-, 1.1.1.1), encoded by g.23362.CDS.2026 or g.23362.CDS.2000 or g.23362.CDS.2318 or g.23362.CDS.874 or g.23362.CDS.760 or g.23362.CDS.2063.
- S-Aminomethyldihydrolipoylprotein + 5,6,7,8-Tetrahydrofolate -> Dihydrolipolprotein + 5,10-Methylenetetrahydrofolate + Ammonium in the cytosol. glycine cleavage complex (EC 2.1.2.10), encoded by g.23362.CDS.2406.
- L-serine + 5,6,7,8-Tetrahydrofolate <-> Glycine + H2O + 5,10-Methylenetetrahydrofolate in the cytosol. Glycine Hydroxymethyltransferase, Reversible (EC 2.1.2.1), encoded by 1035184.3.peg.735.
- L-homoserine + NAD+ <-> L-Aspartate 4-semialdehyde + H+ + NADH in the cytosol. homoserine dehydrogenase (NADH) (EC 1.1.1.3), encoded by 1035184.3.peg.594.
- L-homoserine + NADP+ <-> L-Aspartate 4-semialdehyde + H+ + NADPH in the cytosol. homoserine dehydrogenase (NADPH) (EC 1.1.1.3), encoded by 1035184.3.peg.594.
- ATP + L-homoserine -> ADP + H+ + O-phosphonato-L-homoserine(2-) in the cytosol. homoserine kinase (EC 2.7.1.39), encoded by 1035184.3.peg.595 or 1035184.3.peg.596.
- H2O + O-phosphonato-L-homoserine(2-) -> phosphate + L-threonine in the cytosol. Threonine Synthase (EC 4.2.3.1), encoded by 1035184.3.peg.2297.
- H2O + O-Phospho-L-serine -> phosphate + L-serine in the cytosol. Phosphoserine Phosphatase (L-Serine) (EC 3.1.3.3), encoded by 1035184.3.peg.963.